ω- hydroxylation of laurate

Organism: Cajanus Cajan
Source: PigeonpeaCyc enzyme list, placed on PMN pathways by enzyme name (computationally predicted pathway/genome database)

Identifier: PWY-6468
Pathway class: Unusual Fatty Acid Biosynthesis
Evidence in the reference record: computational

Summary (from the reference record of this pathway):
Omega fatty acids are hypothesized to play a role in cell signaling processes. They also present an alternate route for fatty acid metabolism. Mammalian omega hydroxylases such as the ones in rat and humans have shown to be responsible for the metabolism of arachidonic acid to its omega hydroxy derivatives reviewed here [PMID 11513330]. Fatty acid monooxygenases found in tubers were speculated to play a part in plant defense, as they form suberin. Their role in suberization during wound healing in tubers was demonstrated in studies conducted in 1978 [PMID 16662431], [PMID 710415]. Subsequently omega fatty acid hydroxylases have been demonstrated to play a role in plant defense in the model plant Arabidopsis [PMID 17868380]. Vicia sativa seedlings hydroxylate ω-1 laurate exclusively at the methyl terminus, and this has helped in the development of an experimental system to study the stereochemistry and regioselectivity of fatty acid hydroxylases. A single cytochrome P-450 isoenzyme from Vicia sativa microsomes are able to ω-hydroxylaurate and in-chain unsaturated analogs, and to epoxygenate 11-dodecenoic acid [PMID 1543735]. 11-Dodecynoic acid is a potent and specific inactivator of Vicia sativa [PMID 3341756] and Helianthus tuberosus lauric ω-hydroxylases [PMID 6742847].

Reaction steps:
1. laurate + NADH + dioxygen + H+ => 12-hydroxylaurate + NAD+ + H2O (EC 1.14.13; RXN-11336)
   no enzyme is linked to this step in the database
2. laurate + NADPH + dioxygen + H+ => 11-hydroxydodecanoate + NADP+ + H2O (EC 1.14.13; RXN-11340)
   enzyme: laurate 11-monooxygenase, encoded by CAJAN_09906.1, CAJAN_08000.1

Genes (2): CAJAN_09906.1, CAJAN_08000.1
